Organism: Oceanidesulfovibrio indonesiensis. Proteins placed by automatic annotation (unreviewed entries).

Sub-pathway: L-homoserine from L-aspartate
Step 1 of 3: aspartate kinase (EC 2.7.2.4). Genes: DPQ33_14195 (A0A7M3MD05)
  L-aspartate + ATP = 4-phospho-L-aspartate + ADP [RHEA:23776]
Step 2 of 3: aspartate-semialdehyde dehydrogenase (EC 1.2.1.11). Genes: asd (DPQ33_13200, A0A7M3MDG0)
  L-aspartate 4-semialdehyde + phosphate + NADP(+) = 4-phospho-L-aspartate + NADPH + H(+) [RHEA:24284]
Step 3 of 3: homoserine dehydrogenase (EC 1.1.1.3). Genes: DPQ33_13060 (A0A7M3MCQ8)
  L-homoserine + NADP(+) = L-aspartate 4-semialdehyde + NADPH + H(+) [RHEA:15761]

Sub-pathway: L-methionine from L-homocysteine (MetE route)
Step 1 of 1: 5-methyltetrahydropteroyltriglutamate--homocysteine S-methyltransferase (EC 2.1.1.14). Genes: metE (DPQ33_09995, A0A7M3MEV8)
  5-methyltetrahydropteroyltri-L-glutamate + L-homocysteine = tetrahydropteroyltri-L-glutamate + L-methionine [RHEA:21196]

Sub-pathway: L-methionine from L-homocysteine (MetH route)
Step 1 of 1: methionine synthase (EC 2.1.1.13). Genes: DPQ33_06695 (A0A7M3MH57)
  (6S)-5-methyl-5,6,7,8-tetrahydrofolate + L-homocysteine = (6S)-5,6,7,8-tetrahydrofolate + L-methionine [RHEA:11172]

Sub-pathway: O-acetyl-L-homoserine from L-homoserine
Step 1 of 1: homoserine O-acetyltransferase (EC 2.3.1.31). Genes: metXA (DPQ33_10290, A0A7M3MEJ8)
  L-homoserine + acetyl-CoA = O-acetyl-L-homoserine + CoA [RHEA:13701]

Pathway: L-methionine biosynthesis via de novo pathway (amino-acid biosynthesis) in Oceanidesulfovibrio indonesiensis.
